Alanine, aspartate and glutamate metabolism in Mycobacterium paragordonae
Subsystem of 1389713.6 (emmamglass/ProbioticsAndWomensHealth), a genome-scale metabolic model of Mycobacterium paragordonae. It holds 23 reactions and 41 genes.
The model file names no subsystems; reactions are grouped by the subsystem or pathway that their identifiers have in BiGG, VMH, KEGG or MetaCyc, so a group may be only a fragment of its pathway.
The model names genes by KEGG entries, such as tim:GMBLW1_00390. These are probably homologs, not this organism's own genes.

- 2 H2O + NADP + 1-Pyrroline-5-carboxylate ⇌ NADPH + L-Glutamate + H+ in the cytosol. (S)-1-Pyrroline-5-Carboxylate:Nadp+ Oxidoreductase (EC 1.5.1.12), encoded by tim:GMBLW1_00390 or mfj:MFLOJ_48530.
- L-Glutamine + D-fructose-6-phosphate ⇌ D-Glucosamine phosphate + L-Glutamate in the cytosol. Glucosamine--Fructose-6-Phosphate Aminotransferase (Isomerizing) (EC 2.6.1.16), encoded by mmi:MMAR_1114 or stem:CLM74_18380.
- ATP + NH3 + L-Glutamate → ADP + Phosphate + L-Glutamine + H+ in the cytosol. Glutamate-Ammonia Ligase (EC 6.3.1.2), encoded by mce:MCAN_28821 or mkn:MKAN_03080 or mshg:MSG_01422 or mfj:MFLOJ_08220 or mav:MAV_2829 or mchi:AN480_11465.
- H2O + L-Glutamine → NH3 + L-Glutamate in the cytosol. GLUN (EC 3.5.1.2, 3.5.1.38, 6.3.5.4), encoded by mpa:MAP_1118 or fsy:FsymDg_3316 or hhl:Halha_2244 or haxi:HAALTHF_04080n or mkn:MKAN_26615.
- 2-Oxoglutarate + L-Alanine ⇌ Pyruvate + L-Glutamate in the cytosol. ALT (EC 2.6.1.2), encoded by mmae:MMARE11_05680.
- H2O + NAD + L-Alanine ⇌ NADH + NH3 + Pyruvate + H+ in the cytosol. L-Alanine:NAD+ oxidoreductase (deaminating) (EC 1.4.1.1), encoded by mshg:MSG_01749.
- NADP + 2 L-Glutamate ⇌ NADPH + 2-Oxoglutarate + L-Glutamine + H+ in the cytosol. GOGAT (EC 1.4.1.13), encoded by mul:MUL_5036 or mkn:MKAN_14440 or fia:NA23_10135 or svc:STVA_50290 or tle:Tlet_0421.
- H2O + NADP + L-Glutamate ⇌ NADPH + NH3 + 2-Oxoglutarate + H+ in the cytosol. Glutamate Dehydrogenase 2 (EC 1.4.1.3, 1.4.1.4), encoded by mul:MUL_5036 or mkn:MKAN_14440 or fia:NA23_10135 or svc:STVA_50290 or tle:Tlet_0421.
- 2-Oxoglutarate + GABA ⇌ L-Glutamate + 4-Oxobutanoate in the cytosol. Gaba Transaminase (EC 2.6.1.19), encoded by mfj:MFLOJ_12900.
- 2 H2O + NAD + 1-Pyrroline-5-carboxylate ⇌ NADH + L-Glutamate + H+ in the cytosol. 1-Pyrroline-5-Carboxylate Dehydrogenase (EC 1.5.1.12), encoded by tim:GMBLW1_00390 or mfj:MFLOJ_48530.
- L-Glutamate + H+ → CO2 + GABA in the cytosol. GLUDC (EC 4.1.1.15), encoded by mav:MAV_4373.
- 2-Oxoglutarate + L-Aspartate ⇌ L-Glutamate + Oxaloacetate in the cytosol. 2-oxoglutarate-glutamate aminotransferase (EC 2.6.1.1), encoded by dra:DR_0623.
- H2O + NAD + L-Glutamate ⇌ NADH + NH3 + 2-Oxoglutarate + H+ in the cytosol. L-Glutamate:NAD+ oxidoreductase (deaminating) (EC 1.4.1.2, 1.4.1.3, 1.4.1.4), encoded by mkn:MKAN_05530.
- 2-Oxoglutaramate + H2O ⇌ NH3 + 2-Oxoglutarate in the cytosol. 2-Oxoglutaramate amidohydrolase (EC 3.5.1.-, 3.5.1.111, 3.5.1.3), encoded by myv:G155_09775 or meto:CIT02_01900.
- 2-Oxosuccinamate + H2O ⇌ NH3 + Oxaloacetate in the cytosol. 2-Oxosuccinamate amidohydrolase (EC 3.5.1.-, 3.5.1.3), encoded by myv:G155_09775 or meto:CIT02_01900.
- 4-Oxobutanoate + H2O + NADP ⇌ NADPH + Succinate + 2 H+ in the cytosol. Succinate-Semialdehyde Dehydrogenase (Nad(P)+) (EC 1.2.1.16, 1.2.1.79), encoded by mnv:MNVI_19830 or mpa:MAP_3673c or mit:OCO_29010.
- H2O + NAD + 4-Oxobutanoate ⇌ NADH + Succinate + 2 H+ in the cytosol. Succinate-semialdehyde dehydrogenase (EC 1.2.1.16, 1.2.1.24), encoded by mnv:MNVI_19830 or mpa:MAP_3673c or mit:OCO_29010.
- H2O + ATP + L-Aspartate + L-Glutamine → L-Asparagine + PPi + AMP + L-Glutamate + 2 H+ in the cytosol. AS (EC 6.3.5.4), encoded by mrh:MycrhN_0834 or mfj:MFLOJ_01170 or brn:D1F64_16755.
- H2O + L-Asparagine → NH3 + L-Aspartate in the cytosol. ASNN (EC 3.5.1.1, 3.5.1.38), encoded by slau:SLA_1544 or mfj:MFLOJ_10450.
- L-Aspartate ⇌ NH3 + Fumarate in the cytosol. L-Aspartate ammonia-lyase (EC 3.5.1.38, 4.3.1.1), encoded by ial:IALB_2646 or caby:Cabys_2095.
- L-Argininosuccinate ⇌ L-Arginine + Fumarate in the cytosol. 2-(Nomega-L-arginino)succinate arginine-lyase (fumarate-forming) (EC 4.3.2.1), encoded by mcx:BN42_21587.
- H2O + O2 + L-Aspartate → NH3 + H2O2 + Oxaloacetate in the cytosol. L-ASPARTATE-OXIDASE-RXN (EC 1.4.3.16, 1.4.3.2), encoded by mmi:MMAR_2392.
- ATP + L-Aspartate + Citrulline → L-Argininosuccinate + PPi + AMP + 2 H+ in the cytosol. ARGSS (EC 6.3.4.5), encoded by mmi:MMAR_2468.

Genes: mpa:MAP_1118, fsy:FsymDg_3316, hhl:Halha_2244, haxi:HAALTHF_04080n, mkn:MKAN_26615, mmi:MMAR_1114, stem:CLM74_18380, ial:IALB_2646, caby:Cabys_2095, mce:MCAN_28821, mkn:MKAN_03080, mshg:MSG_01422, mfj:MFLOJ_08220, mav:MAV_2829, mchi:AN480_11465, mrh:MycrhN_0834, mfj:MFLOJ_01170, brn:D1F64_16755, mnv:MNVI_19830, mpa:MAP_3673c, mit:OCO_29010, mmae:MMARE11_05680, mmi:MMAR_2392, mul:MUL_5036, mkn:MKAN_14440, fia:NA23_10135, svc:STVA_50290, tle:Tlet_0421, mfj:MFLOJ_12900, tim:GMBLW1_00390, mfj:MFLOJ_48530, slau:SLA_1544, mfj:MFLOJ_10450, mmi:MMAR_2468, mav:MAV_4373, dra:DR_0623, myv:G155_09775, meto:CIT02_01900, mshg:MSG_01749, mkn:MKAN_05530, mcx:BN42_21587